Regulon: Aradu.U7UZ6 targets
Species: Arachis duranensis
Database: PlantRegMap
Method: promoter scan with the factor's binding motif, no further support

Genes with the motif in their promoter (658):
Aradu.XVT9N Aradu.J6IVV Aradu.2Y6QR Aradu.Q1MMT Aradu.XT4D2 Aradu.J6I78 Aradu.111NR Aradu.9WH3K Aradu.H22Q5 Aradu.G9T63 Aradu.ZR7GL Aradu.40QFE Aradu.TX1JS Aradu.108ZP Aradu.KM9ZA Aradu.8FE4J Aradu.H81SM Aradu.FH10G Aradu.I1894 Aradu.MMU59 Aradu.G94RL Aradu.D6ANH Aradu.R18J1 Aradu.K9162 Aradu.QE1MY
Aradu.F99EG Aradu.R70YZ Aradu.Q4KBE Aradu.U5WQ0 Aradu.C160W Aradu.T02SH Aradu.9V1VB Aradu.DUS8H Aradu.LK8XC Aradu.U4WAJ Aradu.NTT1Y Aradu.C989A Aradu.J5A63 Aradu.NKE3U Aradu.X3DNJ Aradu.1ZH0J Aradu.GUI8I Aradu.JV8RS Aradu.2XX8Y Aradu.R5W1T Aradu.P9CSF Aradu.4XK3R Aradu.QKF1E Aradu.GJY1F Aradu.DGK47
Aradu.32A9T Aradu.ACF2U Aradu.8Y97R Aradu.B1S12 Aradu.I81SW Aradu.TQ29S Aradu.3RT4N Aradu.H6JMG Aradu.L2XCF Aradu.UJ3AM Aradu.15B5T Aradu.F6XCQ Aradu.75PQX Aradu.U5IMJ Aradu.81HXK Aradu.2DT79 Aradu.H2UAK Aradu.GRQ6M Aradu.9P656 Aradu.Y6TV9 Aradu.CAG14 Aradu.0GW00 Aradu.KCP9Z Aradu.555BT Aradu.9FL9L
Aradu.8H45I Aradu.V8CG2 Aradu.A8TJB Aradu.8M6EJ Aradu.V0VG3 Aradu.K9JBW Aradu.BL41Z Aradu.X2VIV Aradu.DYR5Y Aradu.7MM34 Aradu.RXA66 Aradu.XN3IU Aradu.EE5NB Aradu.D2VEF Aradu.SP6H0 Aradu.919KD Aradu.N214F Aradu.YAZ0R Aradu.KE2TT Aradu.K6QVA Aradu.JM7T7 Aradu.C5SHJ Aradu.X29RU Aradu.9H7UC Aradu.356IA
Aradu.JNZ5A Aradu.R5FTM Aradu.QG7T6 Aradu.VFG4E Aradu.Z4HJY Aradu.D26AY Aradu.UJ3EB Aradu.K08LS Aradu.WDP0M Aradu.J41E5 Aradu.12LHJ Aradu.865GB Aradu.PDT3I Aradu.PBY17 Aradu.UH1VC Aradu.E7055 Aradu.MN6BD Aradu.193G5 Aradu.25UEB Aradu.K3P5U Aradu.DS41E Aradu.W4PG1 Aradu.AT31Y Aradu.R9ZWQ Aradu.M0QV5
Aradu.VN2IE Aradu.YGK3H Aradu.51F84 Aradu.0B3BU Aradu.IC2R8 Aradu.VZ4PC Aradu.E3GM7 Aradu.8S3ZK Aradu.LLA7U Aradu.F99CN Aradu.9KN5U Aradu.U0SN5 Aradu.17CVU Aradu.X7B4K Aradu.BB2KP Aradu.7FL3Z Aradu.X0HMF Aradu.GJ0WT Aradu.K85GV Aradu.26U2T Aradu.B47XB Aradu.31MKB Aradu.ZUE99 Aradu.JB7EA Aradu.1F1FD
Aradu.TQB71 Aradu.UXX37 Aradu.P0P5A Aradu.CU182 Aradu.S1DYP Aradu.AF322 Aradu.Y5WI6 Aradu.NA6VL Aradu.DTD9V Aradu.22G7E Aradu.GD6AN Aradu.IEH48 Aradu.Q2SWK Aradu.J4R4W Aradu.8T38A Aradu.J6CFF Aradu.3F83L Aradu.Q3EPY Aradu.M4ANC Aradu.F9DJ1 Aradu.RY5ZC Aradu.P9Z3S Aradu.AYC9R Aradu.R71CC Aradu.BDU48
Aradu.SM8C1 Aradu.UK9Q3 Aradu.D785Q Aradu.P6B9P Aradu.1UQ51 Aradu.E1M5Z Aradu.29H6W Aradu.MC6ZY Aradu.QNZ9U Aradu.98BS6 Aradu.LVQ6D Aradu.2GN4D Aradu.8Z4L7 Aradu.42P16 Aradu.ZTA1W Aradu.ZYC9K Aradu.IP6R3 Aradu.891AV Aradu.N6931 Aradu.UR751 Aradu.0ZX24 Aradu.HU29Z Aradu.6DS4G Aradu.YX5KQ Aradu.Q3R8I
Aradu.KE8EG Aradu.UEE29 Aradu.00IE4 Aradu.3KF1I Aradu.07WQA Aradu.9U7N8 Aradu.E6ETJ Aradu.AZ3DS Aradu.337PG Aradu.Q8Q73 Aradu.ZZC0X Aradu.791XB Aradu.MT996 Aradu.22RTM Aradu.Q0YIY Aradu.E9P6L Aradu.9D21T Aradu.MB5JV Aradu.PKD6Q Aradu.ZY590 Aradu.Z6UH4 Aradu.EI69K Aradu.L5CE7 Aradu.8361A Aradu.37I5C
Aradu.EE5WU Aradu.YQS82 Aradu.V8TYV Aradu.GAX6N Aradu.CIS5W Aradu.3T41N Aradu.J2P5E Aradu.K2XX4 Aradu.KQJ6M Aradu.4T5J3 Aradu.TA18F Aradu.S0KU9 Aradu.K9AUA Aradu.BR38W Aradu.PJ8QC Aradu.Z2P27 Aradu.UIP7P Aradu.67AV0 Aradu.42E7V Aradu.391ER Aradu.SLJ2B Aradu.03HGK Aradu.D699P Aradu.Q330Y Aradu.PY9TY
Aradu.LP5PC Aradu.Z6WR9 Aradu.756NV Aradu.M9SGQ Aradu.JF3DE Aradu.SS4HP Aradu.7G8QU Aradu.5324N Aradu.A7LBJ Aradu.FCA7K Aradu.500JY Aradu.M4YAD Aradu.05NZB Aradu.LMZ0Z Aradu.MSS40 Aradu.M9B6N Aradu.M89BE Aradu.NA64A Aradu.9S6ZF Aradu.212BQ Aradu.3XX5T Aradu.83ZPC Aradu.S6195 Aradu.TGY3R Aradu.RFH8Y
Aradu.5J2V8 Aradu.28ZLL Aradu.E9LFS Aradu.N4KKW Aradu.3V0K1 Aradu.4K83G Aradu.RA8II Aradu.K7BF0 Aradu.KW0UC Aradu.IG7P4 Aradu.C18TC Aradu.LVX09 Aradu.WZJ5H Aradu.TBV51 Aradu.9WH4P Aradu.UGX6Y Aradu.77PUT Aradu.B26Z6 Aradu.4CM13 Aradu.GG5KP Aradu.149WS Aradu.8LR0G Aradu.1TX9B Aradu.4116R Aradu.6N8AN
Aradu.J7L9Z Aradu.4J3R3 Aradu.33SBY Aradu.U7A5U Aradu.2U4SD Aradu.2ML3S Aradu.LNW6E Aradu.K65XZ Aradu.WG73C Aradu.821KE Aradu.JPY6D Aradu.Y515Q Aradu.VHJ4V Aradu.D3JBM Aradu.KF6LM Aradu.D800J Aradu.576NJ Aradu.RIU81 Aradu.VX4H0 Aradu.GS201 Aradu.TKK59 Aradu.EQ5F3 Aradu.BLQ67 Aradu.AT2AF Aradu.26AKA
Aradu.XM1WL Aradu.MZQ5S Aradu.L3W1L Aradu.L4D0H Aradu.Y3H4F Aradu.ZYI4E Aradu.SS43X Aradu.VZ7GL Aradu.JY7EA Aradu.R23DU Aradu.R97B5 Aradu.X9ETM Aradu.2U32P Aradu.LPN0N Aradu.QR8GU Aradu.A5LEQ Aradu.8D42Y Aradu.7W7QL Aradu.M20NR Aradu.XS87U Aradu.065GY Aradu.D6N4B Aradu.LD0QD Aradu.ML3P3 Aradu.EQ4ZH
Aradu.6V1RT Aradu.5SZ9R Aradu.FDJ9D Aradu.8ED3J Aradu.88CF0 Aradu.YVT9V Aradu.347IZ Aradu.R888C Aradu.C1IWL Aradu.XZG8N Aradu.Z4QII Aradu.MH5X6 Aradu.S39IQ Aradu.XCE3Q Aradu.FDG48 Aradu.RIY2G Aradu.3U2DJ Aradu.H94BA Aradu.KG94L Aradu.SP672 Aradu.J3UKS Aradu.1X6Z1 Aradu.64LXI Aradu.ANS8T Aradu.5X3QA
Aradu.F12KD Aradu.031YC Aradu.PUN0Z Aradu.JC17G Aradu.TZ9RJ Aradu.Z2IH6 Aradu.6G6CR Aradu.SR42N Aradu.5309B Aradu.Z22HB Aradu.D6RZI Aradu.C7ARZ Aradu.39FGL Aradu.T1NFP Aradu.5T6PH Aradu.W7BVY Aradu.X6V7K Aradu.1L0ZV Aradu.PM81Q Aradu.8Z0DT Aradu.3HK8U Aradu.32491 Aradu.US8PA Aradu.YBC8E Aradu.YFQ3P
Aradu.F1Q6K Aradu.ZF1PM Aradu.E75PF Aradu.WX5KN Aradu.M7GCE Aradu.YV0F0 Aradu.Y5XW5 Aradu.U32C1 Aradu.SJ8I0 Aradu.2B2N2 Aradu.AD5J0 Aradu.N5TIL Aradu.C4U4P Aradu.SHC8B Aradu.118NW Aradu.WCT8F Aradu.59P1V Aradu.P4R4T Aradu.CPP65 Aradu.Y9JNS Aradu.PAB4X Aradu.L6KHA Aradu.6S1TP Aradu.GH7AM Aradu.CZ6PF
Aradu.TKG0E Aradu.724L3 Aradu.Z6652 Aradu.12FC3 Aradu.52WJQ Aradu.B9AVC Aradu.GBC91 Aradu.IB5A8 Aradu.PZ5G0 Aradu.992D9 Aradu.38Y8J Aradu.35EYG Aradu.BZH82 Aradu.8DF16 Aradu.Q566Q Aradu.M3VDL Aradu.8Z41T Aradu.2J2S8 Aradu.E2U0A Aradu.68SXI Aradu.MP2U2 Aradu.Z4G6X Aradu.40CL7 Aradu.33VFZ Aradu.RD1G7
Aradu.2Z0LN Aradu.5739Z Aradu.X0FA9 Aradu.ERR96 Aradu.1L0CE Aradu.V6F99 Aradu.1AY41 Aradu.82WG8 Aradu.NG7HH Aradu.CU1N5 Aradu.V16ZJ Aradu.KJS4W Aradu.GD3QU Aradu.Q77LJ Aradu.65TV0 Aradu.U3WKR Aradu.A9DAK Aradu.0R71R Aradu.MA7SC Aradu.VT0DP Aradu.PJR1P Aradu.F9IL2 Aradu.H37AK Aradu.8P8II Aradu.XQX0I
Aradu.JW82A Aradu.VAC7G Aradu.1AR8U Aradu.CA72Q Aradu.E177P Aradu.M3QT7 Aradu.87AY8 Aradu.42D9A Aradu.4D4A9 Aradu.ZV5BT Aradu.IK08B Aradu.9Z02R Aradu.V2H7H Aradu.2AL0N Aradu.SXB1C Aradu.32QV2 Aradu.82CQ6 Aradu.L3NWN Aradu.1M9ZQ Aradu.EJB44 Aradu.L88EX Aradu.JL5FQ Aradu.8S28F Aradu.XJR8J Aradu.71YA1
Aradu.2M0W2 Aradu.2U645 Aradu.512HD Aradu.61A42 Aradu.FGF99 Aradu.V0C1K Aradu.H9YMJ Aradu.M59E5 Aradu.YKT9F Aradu.T4VTL Aradu.NAY0S Aradu.R77EI Aradu.I1HHU Aradu.MF0NZ Aradu.42KMM Aradu.K2UJH Aradu.8MJ1W Aradu.I78GV Aradu.M73HN Aradu.52M2A Aradu.898PR Aradu.TK2XC Aradu.77CWS Aradu.84Y3F Aradu.00CUX
Aradu.46D27 Aradu.2J33I Aradu.P6KKE Aradu.C4MHC Aradu.FG9XS Aradu.9T701 Aradu.0Z09C Aradu.96ZXM Aradu.C8P1P Aradu.M0YM1 Aradu.26CN0 Aradu.P5RDE Aradu.KPI4B Aradu.E1SCH Aradu.LG52R Aradu.8V9QR Aradu.V45IY Aradu.QMJ1T Aradu.QZ6DW Aradu.N7TW9 Aradu.P7Y6N Aradu.P9YG3 Aradu.FVA73 Aradu.Q8BYL Aradu.H38IC
Aradu.ZR16S Aradu.HXT8B Aradu.CLV4G Aradu.Z0E8D Aradu.X114S Aradu.59W5J Aradu.PN6YL Aradu.19LPZ Aradu.JG0ME Aradu.WNG1Q Aradu.I50V0 Aradu.I82PR Aradu.SUG7E Aradu.ATC0M Aradu.XN8ZT Aradu.MR205 Aradu.DWF95 Aradu.9I8ZE Aradu.DR9RU Aradu.A7BCC Aradu.A5ZCM Aradu.X6IEX Aradu.81LQN Aradu.356M1 Aradu.50HDP
Aradu.6M7C0 Aradu.H14CC Aradu.3G2QU Aradu.79WL3 Aradu.1WR0I Aradu.DB2L3 Aradu.KYT68 Aradu.F9LPP Aradu.K5XXN Aradu.B0E28 Aradu.NU7EZ Aradu.FLE2L Aradu.XFB2S Aradu.1P9QZ Aradu.RE718 Aradu.SB62Q Aradu.8KR6C Aradu.ZTW7Y Aradu.W9JS3 Aradu.1VN9E Aradu.RHX7G Aradu.991EP Aradu.C4TSN Aradu.39J25 Aradu.6BC5A
Aradu.001N3 Aradu.Y23WY Aradu.4D4JI Aradu.4XZ1U Aradu.QA3D9 Aradu.AZ7IP Aradu.175L3 Aradu.GI8AE Aradu.B0PJ2 Aradu.SI6KD Aradu.U97E0 Aradu.IHD87 Aradu.04DGM Aradu.JY7FR Aradu.I44PB Aradu.MF9WN Aradu.G90WF Aradu.BY9ZJ Aradu.ZV9H6 Aradu.BF8QQ Aradu.I7A9X Aradu.E0MR2 Aradu.WW4W8 Aradu.XHP2L Aradu.RUE5Q
Aradu.USK36 Aradu.KB0ZD Aradu.2G4AW Aradu.R9DMI Aradu.D41SZ Aradu.CJP5L Aradu.RVT4Y Aradu.RLC0G Aradu.E1NAP Aradu.6EF8P Aradu.YC8KP Aradu.189Q2 Aradu.Z21S2 Aradu.KZ4HC Aradu.G64EH Aradu.3E623 Aradu.15BWA Aradu.ZH83U Aradu.HZK8F Aradu.DYR9H Aradu.U4BEA Aradu.HD7PF Aradu.CF8H5 Aradu.V95S0 Aradu.W5HLP
Aradu.A24RB Aradu.Q54JY Aradu.D8NDB Aradu.UD7NQ Aradu.XLL4A Aradu.MQX8U Aradu.D7NJ0 Aradu.5296S
